GMP biosynthesis in Allopontixanthobacter sediminis

Class: Purine metabolism. Proteins placed by automatic annotation (unreviewed entries).

Sub-pathway: GMP from XMP (L-Gln route)
Step 1 of 1: GMP synthase (glutamine-hydrolyzing) (EC 6.3.5.2). Genes: guaA (GRI65_07180, A0A845B280)
  XMP + L-glutamine + ATP + H2O = GMP + L-glutamate + AMP + diphosphate + 2 H(+) [RHEA:11680]
